# Glycosphingolipid biosynthesis - ganglio series - Muscardinus avellanarius (hazel dormouse)
KEGG pathway mave00604
Organism: Muscardinus avellanarius (hazel dormouse)
The steps and any description are KEGG's general ones. This genome's genes are matched to them by orthology.
Only part of this genome's gene assignments is listed here.
Class: Metabolism > Glycan biosynthesis and metabolism

Reactions:
- GD3 => GT3. CMP-N-acetylneuraminate + GD3 <=> CMP + GT3 (R05947, EC 2.4.3.8). Catalysed by alpha-N-acetyl-neuraminate alpha-2,8-sialyltransferase (sialyltransferase 8E): ST8SIA5 (308276226).
- Lactosylceramide => GA2. UDP-N-acetyl-D-galactosamine + Lactosylceramide <=> UDP + GA2 (R05938, EC 2.4.1.92). Catalysed by (N-Acetylneuraminyl)-galactosylglucosylceramide N-acetylgalactosaminyltransferase: B4GALNT1 (308270172).
- GM1b => GD1c. CMP-N-acetylneuraminate + GM1b <=> CMP + GD1c (R05958). Catalysed by alpha-N-acetyl-neuraminate alpha-2,8-sialyltransferase (sialyltransferase 8E): ST8SIA5.
- GM3 => GM2. UDP-N-acetyl-D-galactosamine + GM3 <=> UDP + GM2 (R05939, EC 2.4.1.92). Catalysed by (N-Acetylneuraminyl)-galactosylglucosylceramide N-acetylgalactosaminyltransferase: B4GALNT1.
- GD1a => GT1a. CMP-N-acetylneuraminate + GD1a <=> CMP + GT1a (R05943, EC 2.4.3.-). Catalysed by alpha-N-acetyl-neuraminate alpha-2,8-sialyltransferase (sialyltransferase 8E): ST8SIA5.
- GD3 => GD2. UDP-N-acetyl-D-galactosamine + GD3 <=> UDP + GD2 (R05946, EC 2.4.1.92). Catalysed by (N-Acetylneuraminyl)-galactosylglucosylceramide N-acetylgalactosaminyltransferase: B4GALNT1.
- GT1b => GQ1b. CMP-N-acetylneuraminate + GT1b <=> CMP + GQ1b (R05950, EC 2.4.99.-). Catalysed by alpha-N-acetyl-neuraminate alpha-2,8-sialyltransferase (sialyltransferase 8E): ST8SIA5.
- GT3 => GT2. UDP-N-acetyl-D-galactosamine + GT3 <=> UDP + GT2 (R05952, EC 2.4.1.92). Catalysed by (N-Acetylneuraminyl)-galactosylglucosylceramide N-acetylgalactosaminyltransferase: B4GALNT1.
